DNA replication - Caenibius tardaugens
KEGG pathway ntd03030
Organism: Caenibius tardaugens (Prokaryotes > Bacteria > Alphaproteobacteria > Caenibius)
Derived from the reference map by orthology, which does not show that the pathway is active here.
Class: Genetic Information Processing > Replication and repair

A complex network of interacting proteins and enzymes is required for DNA replication. Generally, DNA replication follows a multistep enzymatic pathway. At the DNA replication fork, a DNA helicase (DnaB or MCM complex) precedes the DNA synthetic machinery and unwinds the duplex parental DNA in cooperation with the SSB or RPA. On the leading strand, replication occurs continuously in a 5 to 3 direction, whereas on the lagging strand, DNA replication occurs discontinuously by synthesis and joining of short Okazaki fragments. In prokaryotes, the leading strand replication apparatus consists of a DNA polymerase (pol III core), a sliding clamp (beta), and a clamp loader (gamma delta complex). The DNA primase (DnaG) is needed to form RNA primers. Normally, during replication of the lagging-strand DNA template, an RNA primer is removed either by an RNase H or by the 5 to 3 exonuclease activity of DNA pol I, and the DNA ligase joins the Okazaki fragments. In eukaryotes, three DNA polymerases (alpha, delta, and epsilon) have been identified. DNA primase forms a permanent complex with DNA polymerase alpha. PCNA and RFC function as a clamp and a clamp loader. FEN 1 and RNase H1 remove the RNA from the Okazaki fragments and DNA ligase I joins the DNA.

Genes:
dnaQ (EGO55_08590): DNA polymerase III subunit epsilon [K02342; EC 2.7.7.7]
EGO55_20375: DNA polymerase III subunit alpha [K02337; EC 2.7.7.7]
EGO55_15270: DNA polymerase III subunit gamma/tau [K02343; EC 2.7.7.7]
EGO55_19590: DNA polymerase III subunit delta' [K02341; EC 2.7.7.7]
EGO55_09515: DNA polymerase III subunit delta [K02340; EC 2.7.7.7]
EGO55_16475: DNA polymerase III subunit chi [K02339; EC 2.7.7.7]
EGO55_01290: DNA polymerase III subunit beta [K02338; EC 2.7.7.7]
EGO55_11575: replicative DNA helicase [K02314; EC 5.6.2.3]
EGO55_17935: DNA primase [K02316; EC 2.7.7.101]
ssb (EGO55_07615): single-stranded DNA-binding protein [K03111]
ssb (EGO55_07885): single-stranded DNA-binding protein [K03111]
EGO55_13035: ribonuclease HI [K03469; EC 3.1.26.4]
EGO55_00565: ribonuclease HII [K03470; EC 3.1.26.4]
polA (EGO55_15755): DNA polymerase I [K02335; EC 2.7.7.7]
ligA (EGO55_00145): NAD-dependent DNA ligase LigA [K01972; EC 6.5.1.2]
